Organism: Triticum dicoccoides
Source: MapMan bin assignment (PLAZA 5.0)

Genes assigned to this bin (9):
LOC119268189, LOC119295986, LOC119323898, LOC119356790, LOC119365540, LOC119366030, TRIDC2AG063730, TRIDC4AG023850, TRIDC6AG014150

MapMan bin: Solute transport > carrier-mediated transport > CDF superfamily > CaCA family > cation antiporter (CAX)
Identifier: 24.2.9.1.1
Parent bin: Solute transport > carrier-mediated transport > CDF superfamily > CaCA family
